Selenocysteinyl-tRNA(Sec) biosynthesis in Desulfacinum hydrothermale DSM 13146

Class: Aminoacyl-tRNA biosynthesis. Proteins placed by automatic annotation (unreviewed entries).

Sub-pathway: L-seryl-tRNA(Sec) from L-serine and tRNA(Sec)
Step 1 of 1: serine--tRNA ligase (EC 6.1.1.11). Genes: serS (SAMN02746041_01485, A0A1W1XG34)
  tRNA(Ser) + L-serine + ATP = L-seryl-tRNA(Ser) + AMP + diphosphate + H(+) [RHEA:12292]
  tRNA(Sec) + L-serine + ATP = L-seryl-tRNA(Sec) + AMP + diphosphate + H(+) [RHEA:42580]

Sub-pathway: selenocysteinyl-tRNA(Sec) from L-seryl-tRNA(Sec) (bacterial route)
Step 1 of 1: L-seryl-tRNA(Sec) selenium transferase (EC 2.9.1.1). Genes: selA (SAMN02746041_00049, A0A1W1WXK9)
  L-seryl-tRNA(Sec) + selenophosphate + H(+) = L-selenocysteinyl-tRNA(Sec) + phosphate [RHEA:22728]
